TAF1D: predicted functional interactions
Reactome functional interaction network. Organism: Homo sapiens.

TAF1D has a predicted functional interaction (classifier score) with LRIF1 (0.91), ZNF2 (0.91), ZNF467 (0.91).